Lysine biosynthesis II

Organism: Oryza glumaepatula
Source: Plant Reactome R-OGU-1119283; GO: obsolete L-lysine biosynthetic process via diaminopimelate and L-2-acetamido-6-oxoheptanedioate (GO:0033360)

Inferred computationally, by protein orthology, from the curated rice pathway; names of forms and residue numbers follow that pathway's proteins.

Parent pathway: Amino acid biosynthesis

Steps, following the curated links (steps without a link are placed after those that make their inputs):

Reaction 1: aspartate kinase
Inputs: L-Asp + ATP
Outputs: L-aspartyl-4-phosphate + ADP
Location: cytosol
Enzyme or catalyst: aspartate kinase, aspartate kinase activity (EC 2.7.2.4)
Where:
  L-Asp = L-aspartate(1-)
  L-aspartyl-4-phosphate = 4-phospho-L-aspartic acid
  aspartate kinase = any of OGLUM03G40870, OGLUM08G12350, OGLUM01G46860, OGLUM07G10060, OGLUM09G05000
Next: step 2
Leads on, in another pathway, to: aspartate-semialdehyde dehydrogenase plastidic (in Lysine biosynthesis VI)

Reaction 2: aspartate-semialdehyde dehydrogenase
Inputs: L-aspartyl-4-phosphate + NADPH + H+
Outputs: L-aspartate-semialdehyde + NADP+ + Pi
Location: cytosol
Enzyme or catalyst: aspartate-semialdehyde dehydrogenase, aspartate-semialdehyde dehydrogenase (NADP+) activity (EC 1.2.1.11)
Where:
  L-aspartate-semialdehyde = L-aspartic 4-semialdehyde
  aspartate-semialdehyde dehydrogenase = any of OGLUM03G27060, OGLUM03G34720, OGLUM10G14240
Next: step 3
Leads on, in another pathway, to: homoserine dehydrogenase (in Homoserine biosynthesis)

Reaction 3: dihydrodipicolinate synthase
Inputs: L-aspartate-semialdehyde + PYR
Outputs: L-2,3-dihydrodipicolinate + 2 H2O
Location: cytosol
Enzyme or catalyst: dihydrodipicolinate synthase, 4-hydroxy-tetrahydrodipicolinate synthase activity (EC 4.3.3.7)
Where:
  PYR = pyruvate
  L-2,3-dihydrodipicolinate = (S)-2,3-dihydrodipicolinic acid
  dihydrodipicolinate synthase = any of OGLUM04G22420, OGLUM04G04540
Next: step 4
Leads on, in another pathway, to: dihydrodipicolinate reductase plastidic (in Lysine biosynthesis VI)

Reaction 4: dihydrodipicolinate reductase
Inputs: L-2,3-dihydrodipicolinate + NAD(P)H + H+
Outputs: tetrahydrodipicolinate + NAD(P)+
Location: cytosol
Enzyme or catalyst: dihydrodipicolinate reductase, 4-hydroxy-tetrahydrodipicolinate reductase activity (EC 1.17.1.8)
Where:
  NAD(P)H = any of NADH, NADPH
  tetrahydrodipicolinate = (S)-2,3,4,5-tetrahydrodipicolinate(2-)
  NAD(P)+ = any of NAD+, NADP+
  dihydrodipicolinate reductase = any of OGLUM03G01300, OGLUM03G27060, OGLUM02G15160, OGLUM08G24550, OGLUM04G16650, OGLUM02G23410, OGLUM06G25290, OGLUM03G10090, OGLUM02G05300, OGLUM10G14240, OGLUM03G01410, OGLUM08G01730
Leads on, in another pathway, to: diaminopimelate aminotransferase plastidic (in Lysine biosynthesis VI)

Reaction 5: diaminopimelate decarboxylase
Inputs: meso-diaminopimelate
Outputs: CO2 + L-Lys
Location: cytosol
Enzyme or catalyst: OGLUM02G15340, diaminopimelate decarboxylase activity (EC 4.1.1.20)
Where:
  meso-diaminopimelate = meso-2,6-diaminopimelic acid
  L-Lys = L-lysinium(1+)

Members (21): OGLUM01G46860, OGLUM02G05300, OGLUM02G15160, OGLUM02G15340, OGLUM02G23410, OGLUM03G01300, OGLUM03G01410, OGLUM03G10090, OGLUM03G27060, OGLUM03G34720, OGLUM03G40870, OGLUM04G04540, OGLUM04G16650, OGLUM04G22420, OGLUM06G25290, OGLUM07G10060, OGLUM08G01730, OGLUM08G12350, OGLUM08G24550, OGLUM09G05000, OGLUM10G14240